# Cell cycle organisation > cytokinesis > phragmoplast disassembly > NACK-PQR signalling pathway > MAPK-kinase (NQK/ANQ)

Organism: Gossypium hirsutum
Source: MapMan bin assignment (PLAZA 5.0)

Genes assigned to this bin (10):
Gohir.A05G031900, Gohir.A06G074200, Gohir.A07G009200, Gohir.A07G013100, Gohir.A13G195100, Gohir.D05G033400, Gohir.D06G073000, Gohir.D07G009500, Gohir.D07G012900, Gohir.D13G200801

Identifier: 13.4.4.1.3
Parent bin: Cell cycle organisation > cytokinesis > phragmoplast disassembly > NACK-PQR signalling pathway
